MapMan bin: RNA processing > RNA modification > tRNA methylation > TRM7-TRM732/TRM734 tRNA cytidine/guanosine-methyltransferase complex > component TRM732
Species: Brassica oleracea
Database: MapMan bin assignment (PLAZA 5.0)
Identifier: 16.5.7.2.2
Parent bin: RNA processing > RNA modification > tRNA methylation > TRM7-TRM732/TRM734 tRNA cytidine/guanosine-methyltransferase complex

Genes assigned to this bin (1):
- BolC7t44300H
